One subsystem of Lactobacillus sp. IWT25 strain IWT25 (Tjmoutinho/Lactobacillus), a genome-scale metabolic model of Secundilactobacillus pentosiphilus: 3 reactions and 3 genes.
The model file names no subsystems; reactions are grouped by the subsystem or pathway that their identifiers have in BiGG, VMH, KEGG or MetaCyc, so a group may be only a fragment of its pathway.

- H2O + N-Acetyl-beta-alanine ⇌ Acetate + beta-Alanine in the cytosol. N-Acetyl-beta-alanine amidohydrolase (EC 3.5.1.21), encoded by 1714682_._3_._peg_._2585.
- NADH + 2 H+ + beta-Alanine ⇌ H2O + NAD + 3-Aminopropanal in the cytosol. 3-aminopropanal:NAD+ oxidoreductase (EC 1.2.1.-, 1.2.1.19, 1.2.1.3), encoded by 1714682_._3_._peg_._206.
- beta-Alanyl-CoA ⇌ NH3 + Acrylyl-CoA in the cytosol. beta-alanyl-CoA ammonia-lyase (acryloyl-CoA-forming) (EC 4.3.1.6), encoded by 1714682_._3_._peg_._941.

Genes: 1714682_._3_._peg_._2585, 1714682_._3_._peg_._941, 1714682_._3_._peg_._206

Subsystem: beta-Alanine metabolism